GDP-alpha-D-mannose biosynthesis in Thioalkalivibrio halophilus

Class: Nucleotide-sugar biosynthesis. Proteins placed by automatic annotation (unreviewed entries).

Sub-pathway: GDP-alpha-D-mannose from alpha-D-mannose 1-phosphate (GTP route)
Step 1 of 1: mannose-1-phosphate guanylyltransferase (EC 2.7.7.13). Genes: B1A74_00100 (A0A1V3A2V5)
  alpha-D-mannose 1-phosphate + GTP + H(+) = GDP-alpha-D-mannose + diphosphate [RHEA:15229]
